Organism: Vagococcus zengguangii. Proteins placed by automatic annotation (unreviewed entries).

Sub-pathway: UDP-alpha-D-glucuronate from UDP-alpha-D-glucose
Step 1 of 1: UDP-glucose 6-dehydrogenase (EC 1.1.1.22). Genes: FA707_08520 (A0A4D7CS09)
  UDP-alpha-D-glucose + 2 NAD(+) + H2O = UDP-alpha-D-glucuronate + 2 NADH + 3 H(+) [RHEA:23596]

Pathway: UDP-alpha-D-glucuronate biosynthesis (nucleotide-sugar biosynthesis) in Vagococcus zengguangii.
